homocysteine and cysteine interconversion in Globisporangium ultimum
Subsystem of 16bestgem Pythium ultimum, a genome-scale metabolic model of Globisporangium ultimum. It holds 4 reactions and 13 genes.

1. Beta-cystathionase (CYSTATHIONINE-BETA-LYASE-RXN)
   L-cystathionine + H2O => L-homocysteine + pyruvate + ammonium  (cytosol)
   Genes: (PYU1_T014640) or (PYU1_T007213) or (PYU1_T007052) or (PYU1_T003079) or (PYU1_T006888) or (PYU1_T000769)

2. CYSTATHIONINE-BETA-SYNTHASE-RXN
   L-serine + L-homocysteine <=> L-cystathionine + H2O  (cytosol)
   Genes: (PYU1_T014892 and PYU1_T000526) or (PYU1_T000526) or (PYU1_T014892) or (PYU1_T012636 and PYU1_T002092 and PYU1_T014824)

3. 4-O-succinyl-L-homoserine:L-cysteine S-(3-amino-3-carboxypropyl)transferase (O-SUCCHOMOSERLYASE-RXN)
   O-succinyl-L-homoserine + L-cysteine <=> L-cystathionine + succinate + H+  (cytosol)
   Genes: (PYU1_T006888) or (PYU1_T012504) or (PYU1_T014640)

4. cystathionine gamma-lyase (RXN-15130)
   L-cystathionine + H2O => L-cysteine + 2-oxobutanoate + ammonium  (cytosol)
   Genes: (PYU1_T014640) or (PYU1_T006888) or (PYU1_T009417)

Genes: PYU1_T014640, PYU1_T007213, PYU1_T007052, PYU1_T003079, PYU1_T006888, PYU1_T000769, PYU1_T014892, PYU1_T000526, PYU1_T012636, PYU1_T002092, PYU1_T014824, PYU1_T012504, PYU1_T009417